Organism: Gillisella taibaishanensis. Proteins placed by automatic annotation (unreviewed entries).

Other members. Genes: BJF91_11580 (A0A1Q9A5Y1)

Pathway: nitrate reduction (assimilation) (nitrogen metabolism) in Gillisella taibaishanensis.
